phaeogem Fistulifera solaris: TCA cycle VII (acetate-producers)
Organism: Fistulifera solaris
4 reactions and 29 genes.

1. citrate synthase
   acetyl-CoA + H2O + oxaloacetate -> citrate + CoA + H+  (cytosol)
   Genes: FisN_16Hh174 and FisN_16Lh174

2. fumarate hydratase, class I
   (S)-malate <-> fumarate + H2O  (cytosol)
   Genes: (FisN_14Hh278 and FisN_14Lh278) or (FisN_9Hu360 and FisN_9Lh362 and FisN_UnNu106 and FisN_5Hu270) or (FisN_9Hh362) or (FisN_9Hu360 and FisN_9Lh362) or (FisN_4Lh585 and FisN_4Hh585)

3. succinate dehydrogenase (ubiquinone) cytochrome b560 subunit
   an electron-transfer quinone + succinate <-> an electron-transfer quinol + fumarate  (cytosol)
   Genes: (FisN_10Lh148 and FisN_10Hh148) or (FisN_18Lh084 and FisN_18Hh084) or (FisN_11Lh010 and FisN_11Hh010) or (FisN_15Hh182 and FisN_15Lh182) or (FisN_17Hh111 and FisN_17Lh111) or (FisN_24Hh229 and FisN_24Lh229)

4. isocitrate dehydrogenase
   D-threo-isocitrate + NADP+ <-> 2-oxoglutarate + CO2 + NADPH  (cytosol)
   Genes: (FisN_8Lh055 and FisN_8Hh055) or (FisN_7Hh268 and FisN_7Lh268) or (FisN_9Hh340 and FisN_9Lh340)

Genes: FisN_16Hh174, FisN_16Lh174, FisN_14Hh278, FisN_14Lh278, FisN_9Hu360, FisN_9Lh362, FisN_UnNu106, FisN_5Hu270, FisN_9Hh362, FisN_4Lh585, FisN_4Hh585, FisN_8Lh055, FisN_8Hh055, FisN_7Hh268, FisN_7Lh268, FisN_9Hh340, FisN_9Lh340, FisN_10Lh148, FisN_10Hh148, FisN_18Lh084, FisN_18Hh084, FisN_11Lh010, FisN_11Hh010, FisN_15Hh182, FisN_15Lh182, FisN_17Hh111, FisN_17Lh111, FisN_24Hh229, FisN_24Lh229